Entner-Doudoroff pathway in Thalassolituus oleivorans MIL-1

Class: Carbohydrate metabolism. Proteins placed by automatic annotation (unreviewed entries).

Member: phosphogluconate dehydratase (EC 4.2.1.12). Genes: edd (TOL_2113, M5DTJ6)
  6-phospho-D-gluconate = 2-dehydro-3-deoxy-6-phospho-D-gluconate + H2O [RHEA:17277]
